Nitrogen metabolism in Trichophyton rubrum CBS 118892

Class: Energy metabolism. Proteins placed by automatic annotation (unreviewed entries).

Member: glutamate synthase (NADH) (EC 1.4.1.14). Genes: TERG_06509 (F2SVD7)
  2 L-glutamate + NAD(+) = L-glutamine + 2-oxoglutarate + NADH + H(+) [RHEA:13753]
